A KEGG organism pathway
Organism: Marinobacter salinus (Prokaryotes > Bacteria > other Gammaproteobacteria > Marinobacter)
Derived from the reference map by orthology, which does not show that the pathway is active here.

Reactions:
- Geranoyl-CoA => 3-(4-Methylpent-3-en-1-yl)pent-2-enedioyl-CoA. ATP + Geranoyl-CoA + HCO3- <=> ADP + Orthophosphate + 3-(4-Methylpent-3-en-1-yl)pent-2-enedioyl-CoA (R03494, EC 6.4.1.5). Catalysed by geranyl-CoA carboxylase alpha subunit: BKP64_01770; geranyl-CoA carboxylase beta subunit: BKP64_01785.
- 3-(4-Methylpent-3-en-1-yl)pent-2-enedioyl-CoA => 3-Hydroxy-3-(4-methylpent-3-en-1-yl)glutaryl-CoA. 3-Hydroxy-3-(4-methylpent-3-en-1-yl)glutaryl-CoA <=> 3-(4-Methylpent-3-en-1-yl)pent-2-enedioyl-CoA + H2O (R03493, EC 4.2.1.57). Catalysed by isohexenylglutaconyl-CoA hydratase: BKP64_01775.
- 3-Hydroxy-3-(4-methylpent-3-en-1-yl)glutaryl-CoA => 7-Methyl-3-oxo-6-octenoyl-CoA. 3-Hydroxy-3-(4-methylpent-3-en-1-yl)glutaryl-CoA <=> 7-Methyl-3-oxo-6-octenoyl-CoA + Acetate (R08090, EC 4.1.3.4). Catalysed by hydroxymethylglutaryl-CoA lyase: BKP64_09275.
- 7-Methyl-3-oxo-6-octenoyl-CoA => 5-Methylhex-4-enoyl-CoA. 7-Methyl-3-oxo-6-octenoyl-CoA + CoA <=> 5-Methylhex-4-enoyl-CoA + Acetyl-CoA (R08091, EC 2.3.1.16). Catalysed by acetyl-CoA acyltransferase: fadA (BKP64_06760).
- (2E)-5-Methylhexa-2,4-dienoyl-CoA => 3-Hydroxy-5-methylhex-4-enoyl-CoA. (2E)-5-Methylhexa-2,4-dienoyl-CoA + H2O <=> 3-Hydroxy-5-methylhex-4-enoyl-CoA (R08093, EC 4.2.1.17). Catalysed by 3-hydroxyacyl-CoA dehydrogenase / enoyl-CoA hydratase / 3-hydroxybutyryl-CoA epimerase: BKP64_08305; 3-hydroxyacyl-CoA dehydrogenase / enoyl-CoA hydratase / 3-hydroxybutyryl-CoA epimerase / enoyl-CoA isomerase: BKP64_06765.
- 3-Hydroxy-5-methylhex-4-enoyl-CoA => 5-Methyl-3-oxo-4-hexenoyl-CoA. 3-Hydroxy-5-methylhex-4-enoyl-CoA + NAD+ <=> 5-Methyl-3-oxo-4-hexenoyl-CoA + NADH + H+ (R08094, EC 1.1.1.35). Catalysed by 3-hydroxyacyl-CoA dehydrogenase / enoyl-CoA hydratase / 3-hydroxybutyryl-CoA epimerase: BKP64_08305; 3-hydroxyacyl-CoA dehydrogenase / enoyl-CoA hydratase / 3-hydroxybutyryl-CoA epimerase / enoyl-CoA isomerase: BKP64_06765.
- 5-Methyl-3-oxo-4-hexenoyl-CoA => 3-Methylcrotonyl-CoA. 5-Methyl-3-oxo-4-hexenoyl-CoA + CoA <=> 3-Methylcrotonyl-CoA + Acetyl-CoA (R08095, EC 2.3.1.16). Catalysed by acetyl-CoA acyltransferase: fadA.
- cis-2-Methyl-5-isopropylhexa-2,5-dienoyl-CoA => 3-Hydroxy-2,6-dimethyl-5-methylene-heptanoyl-CoA. cis-2-Methyl-5-isopropylhexa-2,5-dienoyl-CoA + H2O <=> 3-Hydroxy-2,6-dimethyl-5-methylene-heptanoyl-CoA (R06411, EC 4.2.1.17). Catalysed by 3-hydroxyacyl-CoA dehydrogenase / enoyl-CoA hydratase / 3-hydroxybutyryl-CoA epimerase: BKP64_08305; 3-hydroxyacyl-CoA dehydrogenase / enoyl-CoA hydratase / 3-hydroxybutyryl-CoA epimerase / enoyl-CoA isomerase: BKP64_06765.
- trans-2-Methyl-5-isopropylhexa-2,5-dienoyl-CoA => 3-Hydroxy-2,6-dimethyl-5-methylene-heptanoyl-CoA. trans-2-Methyl-5-isopropylhexa-2,5-dienoyl-CoA + H2O <=> 3-Hydroxy-2,6-dimethyl-5-methylene-heptanoyl-CoA (R06412, EC 4.2.1.17). Catalysed by 3-hydroxyacyl-CoA dehydrogenase / enoyl-CoA hydratase / 3-hydroxybutyryl-CoA epimerase: BKP64_08305; 3-hydroxyacyl-CoA dehydrogenase / enoyl-CoA hydratase / 3-hydroxybutyryl-CoA epimerase / enoyl-CoA isomerase: BKP64_06765.
- Links (R)-(+)-Citronellal and Citronellate. (R)-(+)-Citronellal + NAD+ + H2O <=> Citronellate + NADH + H+ (R08087, EC 1.2.1.-). Catalysed by citronellol/citronellal dehydrogenase: BKP64_01790.
- Citronellate => Citronellyl-CoA. Citronellate + CoA + ATP <=> Citronellyl-CoA + AMP + Diphosphate (R08088, EC 6.2.1.-). Catalysed by citronellyl-CoA synthetase: BKP64_01765.
- Citronellyl-CoA => Geranoyl-CoA. Citronellyl-CoA + Acceptor <=> Geranoyl-CoA + Reduced acceptor (R08089, EC 1.3.99.-). Catalysed by citronellyl-CoA dehydrogenase: BKP64_01780.
- Links (S)-(-)-Citronellal and Citronellate. (S)-(-)-Citronellal + NAD+ + H2O <=> Citronellate + NADH + H+ (R08096, EC 1.2.1.-). Catalysed by citronellol/citronellal dehydrogenase: BKP64_01790.
- Links beta-Citronellol and (R)-(+)-Citronellal. beta-Citronellol + NAD+ <=> (R)-(+)-Citronellal + NADH + H+ (R10125, EC 1.1.1.-). Catalysed by citronellol/citronellal dehydrogenase: BKP64_01790.
- Links (-)-Citronellol and (S)-(-)-Citronellal. (-)-Citronellol + NAD+ <=> (S)-(-)-Citronellal + NADH + H+ (R10126, EC 1.1.1.-). Catalysed by citronellol/citronellal dehydrogenase: BKP64_01790.

Name of this pathway: Pinene, camphor and geraniol degradation - Marinobacter salinus
KEGG pathway msq00907
Class: Metabolism > Metabolism of terpenoids and polyketides
